EMBL GEMs Leptospira wolbachii serovar Codice str CDC: Glycerophospholipid metabolism
Organism: Leptospira wolbachii serovar Codice str CDC
131 reactions and 20 genes.
The model file names no subsystems; reactions are grouped by the subsystem or pathway that their identifiers have in BiGG, VMH, KEGG or MetaCyc, so a group may be only a fragment of its pathway.

1. Acyl-(acyl carrier protein):phosphate acyltransferase (C12:0) (ACPPAT120)
   Dodecanoyl-ACP (n-C12:0ACP) + H+ + Phosphate -> Acyl carrier protein + Dodecanoly-phosphate (n-C12:0)  (cytosol)
   Genes: WP_040506149.1

2. Acyl-phosphate:glycerol-3-phosphate acyltransferase (C12:0) (APG3PAT120)
   Dodecanoly-phosphate (n-C12:0) + Glycerol 3-phosphate -> 1-dodecanoyl-sn-glycerol 3-phosphate + H+ + Phosphate  (cytosol)
   Genes: WP_015680933.1

3. 1-tetradecanoyl-sn-glycerol 3-phosphate O-acyltransferase (n-C12:0) (AGPAT120), EC 2.3.1.51
   1-dodecanoyl-sn-glycerol 3-phosphate + Dodecanoyl-ACP (n-C12:0ACP) -> Acyl carrier protein + 1,2-didodecanoyl-sn-glycerol 3-phosphate  (cytosol)
   Genes: WP_015681161.1

4. CDP-diacylglycerol synthetase (n-C12:0) (DASYN120), EC 2.7.7.41
   CTP + H+ + 1,2-didodecanoyl-sn-glycerol 3-phosphate -> CDP-1,2-didodecanoylglycerol + Diphosphate  (cytosol)
   Genes: WP_015679622.1

5. Phosphatidylglycerol synthase (n-C12:0) (PGSA120), EC 2.7.8.5
   CDP-1,2-didodecanoylglycerol + Glycerol 3-phosphate -> CMP + H+ + Phosphatidylglycerophosphate (didodecanoyl, n-C12:0)  (cytosol)
   Genes: WP_015680951.1 or WP_015680986.1

6. Phosphatidylserine syntase (n-C12:0) (PSSA120), EC 2.7.8.8
   CDP-1,2-didodecanoylglycerol + L-Serine -> CMP + H+ + Phosphatidylserine (didodecanoyl, n-C12:0)  (cytosol)
   Genes: WP_015680610.1

7. Phosphatidylserine decarboxylase (n-C12:0) (PSD120), EC 4.1.1.65
   H+ + Phosphatidylserine (didodecanoyl, n-C12:0) -> CO2 + Phosphatidylethanolamine (didodecanoyl, n-C12:0)  (cytosol)
   Genes: WP_015679639.1

8. Acylphosphatase (C12:0) (APH120)
   Dodecanoly-phosphate (n-C12:0) + H2O -> Dodecanoate (n-C12:0) + 2 H+ + Phosphate  (cytosol)
   Genes: WP_015681694.1

9. 2-acyl-glycerophospho-glycerol acyltransferase (n-C12:0) (2AGPGAT120)
   2-Acyl-sn-glycero-3-phosphoglycerol (n-C12:0) + ATP + Dodecanoate (n-C12:0) -> AMP + Phosphatidylglycerol (didodecanoyl, n-C12:0) + Diphosphate  (cytosol)
   Genes: WP_015682914.1

10. Acyl-(acyl carrier protein):phosphate acyltransferase (C14:0) (ACPPAT140)
   H+ + Myristoyl-ACP (n-C14:0ACP) + Phosphate -> Acyl carrier protein + Tetradecanoyl-phosphate (n-C14:0)  (cytosol)
   Genes: WP_040506149.1

11. Acyl-phosphate:glycerol-3-phosphate acyltransferase (C14:0) (APG3PAT140)
   Glycerol 3-phosphate + Tetradecanoyl-phosphate (n-C14:0) -> 1-tetradecanoyl-sn-glycerol 3-phosphate + H+ + Phosphate  (cytosol)
   Genes: WP_015680933.1

12. 1-tetradecanoyl-sn-glycerol 3-phosphate O-acyltransferase (n-C14:0) (AGPAT140), EC 2.3.1.51
   1-tetradecanoyl-sn-glycerol 3-phosphate + Myristoyl-ACP (n-C14:0ACP) -> Acyl carrier protein + 1,2-ditetradecanoyl-sn-glycerol 3-phosphate  (cytosol)
   Genes: WP_015681161.1

13. CDP-diacylglycerol synthetase (n-C14:0) (DASYN140), EC 2.7.7.41
   CTP + H+ + 1,2-ditetradecanoyl-sn-glycerol 3-phosphate -> CDP-1,2-ditetradecanoylglycerol + Diphosphate  (cytosol)
   Genes: WP_015679622.1

14. Phosphatidylglycerol synthase (n-C14:0) (PGSA140)
   CDP-1,2-ditetradecanoylglycerol + Glycerol 3-phosphate -> CMP + H+ + Phosphatidylglycerophosphate (ditetradecanoyl, n-C14:0)  (cytosol)
   Genes: WP_015680951.1 or WP_015680986.1

15. Phosphatidylserine syntase (n-C14:0) (PSSA140)
   CDP-1,2-ditetradecanoylglycerol + L-Serine -> CMP + H+ + Phosphatidylserine (ditetradecanoyl, n-C14:0)  (cytosol)
   Genes: WP_015680610.1

16. Phosphatidylserine decarboxylase (n-C14:0) (PSD140)
   H+ + Phosphatidylserine (ditetradecanoyl, n-C14:0) -> CO2 + Phosphatidylethanolamine (ditetradecanoyl, n-C14:0)  (cytosol)
   Genes: WP_015679639.1

17. Acylphosphatase (C14:0) (APH140)
   H2O + Tetradecanoyl-phosphate (n-C14:0) -> 2 H+ + Phosphate + Tetradecanoate (n-C14:0)  (cytosol)
   Genes: WP_015681694.1

18. 2-acyl-glycerophospho-glycerol acyltransferase (n-C14:0) (2AGPGAT140)
   2-Acyl-sn-glycero-3-phosphoglycerol (n-C14:0) + ATP + Tetradecanoate (n-C14:0) -> AMP + Phosphatidylglycerol (ditetradecanoyl, n-C14:0) + Diphosphate  (cytosol)
   Genes: WP_015682914.1

19. Acyl-(acyl carrier protein):phosphate acyltransferase (C14:1) (ACPPAT141)
   H+ + Phosphate + Cis-tetradec-7-enoyl-[acyl-carrier protein] (n-C14:1) -> Acyl carrier protein + Tetradecanoyl-phosphate (n-C14:1)  (cytosol)
   Genes: WP_040506149.1

20. Acyl-phosphate:glycerol-3-phosphate acyltransferase (C14:1) (APG3PAT141)
   Glycerol 3-phosphate + Tetradecanoyl-phosphate (n-C14:1) -> 1-tetradec-7-enoyl-sn-glycerol 3-phosphate + H+ + Phosphate  (cytosol)
   Genes: WP_015680933.1

21. 1-tetradec-7-enoyl-sn-glycerol 3-phosphate O-acyltransferase (n-C14:1) (AGPAT141), EC 2.3.1.51
   1-tetradec-7-enoyl-sn-glycerol 3-phosphate + Cis-tetradec-7-enoyl-[acyl-carrier protein] (n-C14:1) -> Acyl carrier protein + 1,2-ditetradec-7-enoyl-sn-glycerol 3-phosphate  (cytosol)

22. CDP-diacylglycerol synthetase (n-C14:1) (DASYN141), EC 2.7.7.41
   CTP + H+ + 1,2-ditetradec-7-enoyl-sn-glycerol 3-phosphate -> CDP-1,2-ditetradec-7-enoylglycerol + Diphosphate  (cytosol)
   Genes: WP_015679622.1

23. Phosphatidylglycerol synthase (n-C14:1) (PGSA141)
   CDP-1,2-ditetradec-7-enoylglycerol + Glycerol 3-phosphate -> CMP + H+ + Phosphatidylglycerophosphate (ditetradec-7-enoyl, n-C14:1)  (cytosol)
   Genes: WP_015680951.1 or WP_015680986.1

24. Phosphatidylserine syntase (n-C14:1) (PSSA141)
   CDP-1,2-ditetradec-7-enoylglycerol + L-Serine -> CMP + H+ + Phosphatidylserine (ditetradec-7-enoyl, n-C14:1)  (cytosol)

25. Phosphatidylserine decarboxylase (n-C14:1) (PSD141)
   H+ + Phosphatidylserine (ditetradec-7-enoyl, n-C14:1) -> CO2 + Phosphatidylethanolamine (ditetradec-7-enoyl, n-C14:1)  (cytosol)
   Genes: WP_015679639.1

26. Acylphosphatase (C14:1) (APH141)
   H2O + Tetradecanoyl-phosphate (n-C14:1) -> 2 H+ + Phosphate + Tetradecenoate (n-C14:1)  (cytosol)
   Genes: WP_015681694.1

27. 2-acyl-glycerophospho-glycerol acyltransferase (n-C14:1) (2AGPGAT141)
   2-Acyl-sn-glycero-3-phosphoglycerol (n-C14:1) + ATP + Tetradecenoate (n-C14:1) -> AMP + Phosphatidylglycerol (ditetradec-7-enoyl, n-C14:1) + Diphosphate  (cytosol)
   Genes: WP_015682914.1

28. Acyl-(acyl carrier protein):phosphate acyltransferase (C16:0) (ACPPAT160)
   H+ + Palmitoyl-ACP (n-C16:0ACP) + Phosphate -> Acyl carrier protein + Hexadecanoyl-phosphate (n-C16:0)  (cytosol)
   Genes: WP_040506149.1

29. Acyl-phosphate:glycerol-3-phosphate acyltransferase (C16:0) (APG3PAT160)
   Glycerol 3-phosphate + Hexadecanoyl-phosphate (n-C16:0) -> 1-hexadecanoyl-sn-glycerol 3-phosphate + H+ + Phosphate  (cytosol)
   Genes: WP_015680933.1

30. 1-hexadecanoyl-sn-glycerol 3-phosphate O-acyltransferase (n-C16:0) (AGPAT160), EC 2.3.1.51
   1-hexadecanoyl-sn-glycerol 3-phosphate + Palmitoyl-ACP (n-C16:0ACP) -> Acyl carrier protein + 1,2-dihexadecanoyl-sn-glycerol 3-phosphate  (cytosol)
   Genes: WP_015681161.1 or WP_015681190.1

31. CDP-diacylglycerol synthetase (n-C16:0) (DASYN160), EC 2.7.7.41
   CTP + H+ + 1,2-dihexadecanoyl-sn-glycerol 3-phosphate -> CDP-1,2-dihexadecanoylglycerol + Diphosphate  (cytosol)
   Genes: WP_015679622.1

32. Phosphatidylglycerol synthase (n-C16:0) (PGSA160), EC 2.7.8.5
   CDP-1,2-dihexadecanoylglycerol + Glycerol 3-phosphate -> CMP + H+ + Phosphatidylglycerophosphate (dihexadecanoyl, n-C16:0)  (cytosol)
   Genes: WP_015680951.1 or WP_015680986.1

33. Phosphatidylglycerol phosphate phosphatase (n-C16:0) (PGPP160), EC 3.1.3.27
   H2O + Phosphatidylglycerophosphate (dihexadecanoyl, n-C16:0) -> Phosphatidylglycerol (dihexadecanoyl, n-C16:0) + Phosphate  (cytosol)

34. Phosphatidylserine syntase (n-C16:0) (PSSA160), EC 2.7.8.8
   CDP-1,2-dihexadecanoylglycerol + L-Serine -> CMP + H+ + Phosphatidylserine (dihexadecanoyl, n-C16:0)  (cytosol)
   Genes: WP_015680610.1

35. Phosphatidylserine decarboxylase (n-C16:0) (PSD160), EC 4.1.1.65
   H+ + Phosphatidylserine (dihexadecanoyl, n-C16:0) -> CO2 + Phosphatidylethanolamine (dihexadecanoyl, n-C16:0)  (cytosol)
   Genes: WP_015679639.1

36. Acylphosphatase (C16:0) (APH160)
   H2O + Hexadecanoyl-phosphate (n-C16:0) -> 2 H+ + Hexadecanoate (n-C16:0) + Phosphate  (cytosol)
   Genes: WP_015681694.1

37. 2-acyl-glycerophospho-ethanolamine acyltransferase (n-C16:0) (2AGPEAT160), EC 2.3.1.40
   2-Acyl-sn-glycero-3-phosphoethanolamine (n-C16:0) + ATP + Hexadecanoate (n-C16:0) -> AMP + Phosphatidylethanolamine (dihexadecanoyl, n-C16:0) + Diphosphate  (cytosol)
   Genes: WP_015682914.1

38. Acyl-(acyl carrier protein):phosphate acyltransferase (C16:1) (ACPPAT161)
   H+ + Cis-hexadec-9-enoyl-[acyl-carrier protein] (n-C16:1) + Phosphate -> Acyl carrier protein + Hexadecanoyl-phosphate (n-C16:1)  (cytosol)
   Genes: WP_040506149.1

39. Acyl-phosphate:glycerol-3-phosphate acyltransferase (C16:1) (APG3PAT161)
   Glycerol 3-phosphate + Hexadecanoyl-phosphate (n-C16:1) -> 1-hexadec-9-enoyl-sn-glycerol 3-phosphate + H+ + Phosphate  (cytosol)
   Genes: WP_015680933.1

40. 1-hexadec-7-enoyl-sn-glycerol 3-phosphate O-acyltransferase (n-C16:1) (AGPAT161), EC 2.3.1.51
   1-hexadec-9-enoyl-sn-glycerol 3-phosphate + Cis-hexadec-9-enoyl-[acyl-carrier protein] (n-C16:1) -> Acyl carrier protein + 1,2-dihexadec-9-enoyl-sn-glycerol 3-phosphate  (cytosol)
   Genes: WP_015681161.1

41. CDP-diacylglycerol synthetase (n-C16:1) (DASYN161), EC 2.7.7.41
   CTP + H+ + 1,2-dihexadec-9-enoyl-sn-glycerol 3-phosphate -> CDP-1,2-dihexadec-9-enoylglycerol + Diphosphate  (cytosol)
   Genes: WP_015679622.1

42. Phosphatidylglycerol synthase (n-C16:1) (PGSA161), EC 2.7.8.5
   CDP-1,2-dihexadec-9-enoylglycerol + Glycerol 3-phosphate -> CMP + H+ + Phosphatidylglycerophosphate (dihexadec-9-enoyl, n-C16:1)  (cytosol)
   Genes: WP_015680951.1 or WP_015680986.1

43. Phosphatidylserine syntase (n-C16:1) (PSSA161), EC 2.7.8.8
   CDP-1,2-dihexadec-9-enoylglycerol + L-Serine -> CMP + H+ + Phosphatidylserine (dihexadec-9-enoyl, n-C16:1)  (cytosol)
   Genes: WP_015680610.1

44. Phosphatidylserine decarboxylase (n-C16:1) (PSD161), EC 4.1.1.65
   H+ + Phosphatidylserine (dihexadec-9-enoyl, n-C16:1) -> CO2 + Phosphatidylethanolamine (dihexadec-9enoyl, n-C16:1)  (cytosol)
   Genes: WP_015679639.1

45. Acylphosphatase (C16:1) (APH161)
   H2O + Hexadecanoyl-phosphate (n-C16:1) -> 2 H+ + Hexadecenoate (n-C16:1) + Phosphate  (cytosol)
   Genes: WP_015681694.1

46. 2-acyl-glycerophospho-glycerol acyltransferase (n-C16:1) (2AGPGAT161)
   2-Acyl-sn-glycero-3-phosphoglycerol (n-C16:1) + ATP + Hexadecenoate (n-C16:1) -> AMP + Phosphatidylglycerol (dihexadec-9-enoyl, n-C16:1) + Diphosphate  (cytosol)
   Genes: WP_015682914.1

47. Acyl-(acyl carrier protein):phosphate acyltransferase (C18:0) (ACPPAT180)
   H+ + Octadecanoyl-ACP (n-C18:0ACP) + Phosphate -> Acyl carrier protein + Octadecanoyl-phosphate (n-C18:0)  (cytosol)
   Genes: WP_040506149.1

48. Acyl-phosphate:glycerol-3-phosphate acyltransferase (C18:0) (APG3PAT180)
   Glycerol 3-phosphate + Octadecanoyl-phosphate (n-C18:0) -> 1-octadecanoyl-sn-glycerol 3-phosphate + H+ + Phosphate  (cytosol)
   Genes: WP_015680933.1

49. 1-octadecanoyl-sn-glycerol 3-phosphate O-acyltransferase (n-C18:0) (AGPAT180), EC 2.3.1.51
   1-octadecanoyl-sn-glycerol 3-phosphate + Octadecanoyl-ACP (n-C18:0ACP) -> Acyl carrier protein + 1,2-dioctadecanoyl-sn-glycerol 3-phosphate  (cytosol)
   Genes: WP_015681161.1

50. CDP-diacylglycerol synthetase (n-C18:0) (DASYN180), EC 2.7.7.41
   CTP + H+ + 1,2-dioctadecanoyl-sn-glycerol 3-phosphate -> CDP-1,2-dioctadecanoylglycerol + Diphosphate  (cytosol)
   Genes: WP_015679622.1

51. Phosphatidylglycerol synthase (n-C18:0) (PGSA180), EC 2.7.8.5
   CDP-1,2-dioctadecanoylglycerol + Glycerol 3-phosphate -> CMP + H+ + Phosphatidylglycerophosphate (dioctadecanoyl, n-C18:0)  (cytosol)
   Genes: WP_015680951.1 or WP_015680986.1

52. Phosphatidylserine syntase (n-C18:0) (PSSA180), EC 2.7.8.8
   CDP-1,2-dioctadecanoylglycerol + L-Serine -> CMP + H+ + Phosphatidylserine (dioctadecanoyl, n-C18:0)  (cytosol)
   Genes: WP_015680610.1

53. Phosphatidylserine decarboxylase (n-C18:0) (PSD180), EC 4.1.1.65
   H+ + Phosphatidylserine (dioctadecanoyl, n-C18:0) -> CO2 + Phosphatidylethanolamine (dioctadecanoyl, n-C18:0)  (cytosol)
   Genes: WP_015679639.1

54. Acylphosphatase (C18:0) (APH180)
   H2O + Octadecanoyl-phosphate (n-C18:0) -> 2 H+ + Octadecanoate (n-C18:0) + Phosphate  (cytosol)
   Genes: WP_015681694.1

55. 2-acyl-glycerophospho-ethanolamine acyltransferase (n-C18:0) (2AGPEAT180), EC 2.3.1.40
   2-Acyl-sn-glycero-3-phosphoethanolamine (n-C18:0) + ATP + Octadecanoate (n-C18:0) -> AMP + Phosphatidylethanolamine (dioctadecanoyl, n-C18:0) + Diphosphate  (cytosol)
   Genes: WP_015682914.1

56. 2-acyl-glycerophospho-glycerol acyltransferase (n-C18:0) (2AGPGAT180)
   2-Acyl-sn-glycero-3-phosphoglycerol (n-C18:0) + ATP + Octadecanoate (n-C18:0) -> AMP + Phosphatidylglycerol (dioctadecanoyl, n-C18:0) + Diphosphate  (cytosol)
   Genes: WP_015682914.1

57. Acyl-(acyl carrier protein):phosphate acyltransferase (C18:1) (ACPPAT181)
   H+ + Cis-octadec-11-enoyl-[acyl-carrier protein] (n-C18:1) + Phosphate -> Acyl carrier protein + Octadecanoyl-phosphate (n-C18:1)  (cytosol)
   Genes: WP_040506149.1

58. Acylphosphatase (C18:1) (APH181)
   H2O + Octadecanoyl-phosphate (n-C18:1) -> 2 H+ + Octadecenoate (n-C18:1) + Phosphate  (cytosol)
   Genes: WP_015681694.1

59. 2-acyl-glycerophospho-glycerol acyltransferase (n-C18:1) (2AGPGAT181)
   2-Acyl-sn-glycero-3-phosphoglycerol (n-C18:1) + ATP + Octadecenoate (n-C18:1) -> AMP + Phosphatidylglycerol (dioctadec-11-enoyl, n-C18:1) + Diphosphate  (cytosol)
   Genes: WP_015682914.1

60. Glycerophosphodiester phosphodiesterase (Glycerophosphoglycerol) (GPDDA4), EC 3.1.4.46
   Glycerophosphoglycerol + H2O -> Glycerol + Glycerol 3-phosphate + H+  (cytosol)
   Genes: WP_015680163.1 or WP_015680613.1

61. Glycerol-3-phosphate acyltransferase (C12:0) (G3PAT120), EC 2.3.1.15
   Dodecanoyl-ACP (n-C12:0ACP) + Glycerol 3-phosphate -> 1-dodecanoyl-sn-glycerol 3-phosphate + Acyl carrier protein  (cytosol)
   Genes: WP_084597411.1 or (WP_015679709.1 and WP_084597411.1)

62. Glycerol-3-phosphate acyltransferase (C14:0) (G3PAT140), EC 2.3.1.15
   Glycerol 3-phosphate + Myristoyl-ACP (n-C14:0ACP) -> 1-tetradecanoyl-sn-glycerol 3-phosphate + Acyl carrier protein  (cytosol)
   Genes: WP_084597411.1 or (WP_015679709.1 and WP_084597411.1)

63. Glycerol-3-phosphate acyltransferase (C16:0) (G3PAT160), EC 2.3.1.15
   Glycerol 3-phosphate + Palmitoyl-ACP (n-C16:0ACP) -> 1-hexadecanoyl-sn-glycerol 3-phosphate + Acyl carrier protein  (cytosol)
   Genes: WP_084597411.1 or (WP_015679709.1 and WP_084597411.1)

64. Glycerol-3-phosphate acyltransferase (C16:1) (G3PAT161), EC 2.3.1.15
   Glycerol 3-phosphate + Cis-hexadec-9-enoyl-[acyl-carrier protein] (n-C16:1) -> 1-hexadec-9-enoyl-sn-glycerol 3-phosphate + Acyl carrier protein  (cytosol)
   Genes: WP_084597411.1 or (WP_015679709.1 and WP_084597411.1)

65. Glycerol-3-phosphate acyltransferase (C18:0) (G3PAT180), EC 2.3.1.15
   Glycerol 3-phosphate + Octadecanoyl-ACP (n-C18:0ACP) -> 1-octadecanoyl-sn-glycerol 3-phosphate + Acyl carrier protein  (cytosol)
   Genes: WP_084597411.1 or (WP_015679709.1 and WP_084597411.1)

66. Glycerol-3-phosphate acyltransferase (C18:1) (G3PAT181), EC 2.3.1.15
   Glycerol 3-phosphate + Cis-octadec-11-enoyl-[acyl-carrier protein] (n-C18:1) -> 1-octadec-11-enoyl-sn-glycerol 3-phosphate + Acyl carrier protein  (cytosol)
   Genes: WP_084597411.1 or (WP_015679709.1 and WP_084597411.1)

67. 1-octadec-7-enoyl-sn-glycerol 3-phosphate O-acyltransferase (n-C18:1) (AGPAT181), EC 2.3.1.51
   1-octadec-11-enoyl-sn-glycerol 3-phosphate + Cis-octadec-11-enoyl-[acyl-carrier protein] (n-C18:1) -> Acyl carrier protein + 1,2-dioctadec-11-enoyl-sn-glycerol 3-phosphate  (cytosol)
   Genes: WP_015681161.1

68. CDP-diacylglycerol synthetase (n-C18:1) (DASYN181), EC 2.7.7.41
   CTP + H+ + 1,2-dioctadec-11-enoyl-sn-glycerol 3-phosphate -> CDP-1,2-dioctadec-11-enoylglycerol + Diphosphate  (cytosol)
   Genes: WP_015679622.1

69. Phosphatidylglycerol synthase (n-C18:1) (PGSA181), EC 2.7.8.5
   CDP-1,2-dioctadec-11-enoylglycerol + Glycerol 3-phosphate -> CMP + H+ + Phosphatidylglycerophosphate (dioctadec-11-enoyl, n-C18:1)  (cytosol)
   Genes: WP_015680951.1 or WP_015680986.1

70. Phosphatidylserine syntase (n-C18:1) (PSSA181), EC 2.7.8.8
   CDP-1,2-dioctadec-11-enoylglycerol + L-Serine -> CMP + H+ + Phosphatidylserine (dioctadec-11-enoyl, n-C18:1)  (cytosol)
   Genes: WP_015680610.1

71. Phosphatidylserine decarboxylase (n-C18:1) (PSD181), EC 4.1.1.65
   H+ + Phosphatidylserine (dioctadec-11-enoyl, n-C18:1) -> CO2 + Phosphatidylethanolamine (dioctadec-11-enoyl, n-C18:1)  (cytosol)
   Genes: WP_015679639.1

72. Glycerol-3-phosphate dehydrogenase (NAD) (G3PD1), EC 1.1.1.94
   Glycerol 3-phosphate + NAD+ <-> Dihydroxyacetone phosphate + H+ + NADH  (cytosol)
   Genes: WP_015680828.1

73. Glycerol-3-phosphate dehydrogenase (NADP) (G3PD2_1), EC 1.1.1.94
   Dihydroxyacetone phosphate + H+ + NADPH -> Glycerol 3-phosphate + NADP+  (cytosol)
   Genes: WP_015680043.1

74. Glycerol 3 phosphate dehydrogenase  menaquinone 7 (G3PD4)
   Glycerol 3-phosphate + Menaquinone 7 -> Dihydroxyacetone phosphate + Menaquinol 7  (cytosol)
   Genes: WP_015681954.1

75. Lysophospholipase L2 (2-acylglycerophosphoethanolamine, n-C16:0) (LPLIPAL2E160), EC 3.1.1.5
   2-Acyl-sn-glycero-3-phosphoethanolamine (n-C16:0) + H2O -> Sn-Glycero-3-phosphoethanolamine + H+ + Hexadecanoate (n-C16:0)  (cytosol)
   Genes: WP_015681757.1

76. Glycerophosphodiester phosphodiesterase (Glycerophosphoethanolamine) (GPDDA2), EC 3.1.4.46
   Sn-Glycero-3-phosphoethanolamine + H2O -> Ethanolamine + Glycerol 3-phosphate + H+  (cytosol)
   Genes: WP_015680163.1 or WP_015680613.1

77. Lysophospholipase L2 (2-acylglycerophosphoethanolamine, n-C18:0) (LPLIPAL2E180), EC 3.1.1.5
   2-Acyl-sn-glycero-3-phosphoethanolamine (n-C18:0) + H2O -> Sn-Glycero-3-phosphoethanolamine + H+ + Octadecanoate (n-C18:0)  (cytosol)
   Genes: WP_015681757.1

78. Phosphatidylglycerol phosphate phosphatase (periplasm, n-C14:0) (PGPP120pp), EC 3.1.3.27
   H2O + Phosphatidylglycerophosphate (didodecanoyl, n-C12:0) -> Phosphatidylglycerol (didodecanoyl, n-C12:0) + Phosphate  (periplasm)

79. Phospholipase A1 (phosphatidylglycerol, n-C12:0) (periplasm) (PLIPA1G120pp)
   H2O + Phosphatidylglycerol (didodecanoyl, n-C12:0) -> 2-Acyl-sn-glycero-3-phosphoglycerol (n-C12:0) + Dodecanoate (n-C12:0) + H+  (periplasm)

80. Phospholipase A2 (phosphatidylglycerol, n-C12:0) (periplasm) (PLIPA2G120pp)
   H2O + Phosphatidylglycerol (didodecanoyl, n-C12:0) -> 1-Acyl-sn-glycero-3-phosphoglycerol (n-C12:0) + Dodecanoate (n-C12:0) + H+  (periplasm)

81. Lysophospholipase L1 (2-acylglycerophosphoglycerol, n-C12:0) (periplasm) (LPLIPAL1G120pp)
   1-Acyl-sn-glycero-3-phosphoglycerol (n-C12:0) + H2O -> Dodecanoate (n-C12:0) + Glycerophosphoglycerol + H+  (periplasm)
   Genes: WP_015682302.1

82. Phosphatidylglycerol phosphate phosphatase (periplasm, n-C14:0) (PGPP140pp)
   H2O + Phosphatidylglycerophosphate (ditetradecanoyl, n-C14:0) -> Phosphatidylglycerol (ditetradecanoyl, n-C14:0) + Phosphate  (periplasm)

83. Phospholipase A1 (phosphatidylglycerol, n-C14:0) (periplasm) (PLIPA1G140pp)
   H2O + Phosphatidylglycerol (ditetradecanoyl, n-C14:0) -> 2-Acyl-sn-glycero-3-phosphoglycerol (n-C14:0) + H+ + Tetradecanoate (n-C14:0)  (periplasm)

84. Phospholipase A2 (phosphatidylglycerol, n-C14:0) (periplasm) (PLIPA2G140pp)
   H2O + Phosphatidylglycerol (ditetradecanoyl, n-C14:0) -> 1-Acyl-sn-glycero-3-phosphoglycerol (n-C14:0) + H+ + Tetradecanoate (n-C14:0)  (periplasm)

85. Lysophospholipase L1 (2-acylglycerophosphoglycerol, n-C14:0) (periplasm) (LPLIPAL1G140pp)
   1-Acyl-sn-glycero-3-phosphoglycerol (n-C14:0) + H2O -> Glycerophosphoglycerol + H+ + Tetradecanoate (n-C14:0)  (periplasm)
   Genes: WP_015682302.1

86. Phosphatidylglycerol phosphate phosphatase (periplasm, n-C14:1) (PGPP141pp)
   H2O + Phosphatidylglycerophosphate (ditetradec-7-enoyl, n-C14:1) -> Phosphatidylglycerol (ditetradec-7-enoyl, n-C14:1) + Phosphate  (periplasm)

87. Phospholipase A1 (phosphatidylglycerol, n-C14:1) (periplasm) (PLIPA1G141pp)
   H2O + Phosphatidylglycerol (ditetradec-7-enoyl, n-C14:1) -> 2-Acyl-sn-glycero-3-phosphoglycerol (n-C14:1) + H+ + Tetradecenoate (n-C14:1)  (periplasm)

88. Phospholipase A2 (phosphatidylglycerol, n-C14:1) (periplasm) (PLIPA2G141pp)
   H2O + Phosphatidylglycerol (ditetradec-7-enoyl, n-C14:1) -> 1-Acyl-sn-glycero-3-phosphoglycerol (n-C14:1) + H+ + Tetradecenoate (n-C14:1)  (periplasm)

89. Lysophospholipase L1 (2-acylglycerophosphoglycerol, n-C14:1) (periplasm) (LPLIPAL1G141pp)
   1-Acyl-sn-glycero-3-phosphoglycerol (n-C14:1) + H2O -> Glycerophosphoglycerol + H+ + Tetradecenoate (n-C14:1)  (periplasm)
   Genes: WP_015682302.1

90. Phosphatidylglycerol phosphate phosphatase (periplasm, n-C16:0) (PGPP160pp), EC 3.1.3.27
   H2O + Phosphatidylglycerophosphate (dihexadecanoyl, n-C16:0) -> Phosphatidylglycerol (dihexadecanoyl, n-C16:0) + Phosphate  (periplasm)

91. Phospholipase A2 (phosphatidylglycerol, n-C16:0) (periplasm) (PLIPA2G160pp)
   H2O + Phosphatidylglycerol (dihexadecanoyl, n-C16:0) -> 1-Acyl-sn-glycero-3-phosphoglycerol (n-C16:0) + H+ + Hexadecanoate (n-C16:0)  (periplasm)

92. Lysophospholipase L1 (2-acylglycerophosphoglycerol, n-C16:0) (periplasm) (LPLIPAL1G160pp)
   1-Acyl-sn-glycero-3-phosphoglycerol (n-C16:0) + H2O -> Glycerophosphoglycerol + H+ + Hexadecanoate (n-C16:0)  (periplasm)
   Genes: WP_015682302.1

93. Phosphatidylglycerol phosphate phosphatase (periplasm, n-C16:1) (PGPP161pp), EC 3.1.3.27
   H2O + Phosphatidylglycerophosphate (dihexadec-9-enoyl, n-C16:1) -> Phosphatidylglycerol (dihexadec-9-enoyl, n-C16:1) + Phosphate  (periplasm)

94. Phospholipase A1 (phosphatidylglycerol, n-C16:1) (periplasm) (PLIPA1G161pp)
   H2O + Phosphatidylglycerol (dihexadec-9-enoyl, n-C16:1) -> 2-Acyl-sn-glycero-3-phosphoglycerol (n-C16:1) + H+ + Hexadecenoate (n-C16:1)  (periplasm)

95. Phospholipase A2 (phosphatidylglycerol, n-C16:1) (periplasm) (PLIPA2G161pp)
   H2O + Phosphatidylglycerol (dihexadec-9-enoyl, n-C16:1) -> 1-Acyl-sn-glycero-3-phosphoglycerol (n-C16:1) + H+ + Hexadecenoate (n-C16:1)  (periplasm)

96. Lysophospholipase L1 (2-acylglycerophosphoglycerol, n-C16:1) (periplasm) (LPLIPAL1G161pp)
   1-Acyl-sn-glycero-3-phosphoglycerol (n-C16:1) + H2O -> Glycerophosphoglycerol + H+ + Hexadecenoate (n-C16:1)  (periplasm)
   Genes: WP_015682302.1

97. Phosphatidylglycerol phosphate phosphatase (periplasm, n-C18:0) (PGPP180pp), EC 3.1.3.27
   H2O + Phosphatidylglycerophosphate (dioctadecanoyl, n-C18:0) -> Phosphatidylglycerol (dioctadecanoyl, n-C18:0) + Phosphate  (periplasm)

98. Phospholipase A1 (phosphatidylglycerol, n-C18:0) (periplasm) (PLIPA1G180pp)
   H2O + Phosphatidylglycerol (dioctadecanoyl, n-C18:0) -> 2-Acyl-sn-glycero-3-phosphoglycerol (n-C18:0) + H+ + Octadecanoate (n-C18:0)  (periplasm)

99. Phospholipase A2 (phosphatidylglycerol, n-C18:0) (periplasm) (PLIPA2G180pp)
   H2O + Phosphatidylglycerol (dioctadecanoyl, n-C18:0) -> 1-Acyl-sn-glycero-3-phosphoglycerol (n-C18:0) + H+ + Octadecanoate (n-C18:0)  (periplasm)

100. Lysophospholipase L1 (2-acylglycerophosphoglycerol, n-C18:0) (periplasm) (LPLIPAL1G180pp)
   1-Acyl-sn-glycero-3-phosphoglycerol (n-C18:0) + H2O -> Glycerophosphoglycerol + H+ + Octadecanoate (n-C18:0)  (periplasm)
   Genes: WP_015682302.1

101. Phosphatidylglycerol phosphate phosphatase (periplasm, n-C18:1) (PGPP181pp), EC 3.1.3.27
   H2O + Phosphatidylglycerophosphate (dioctadec-11-enoyl, n-C18:1) -> Phosphatidylglycerol (dioctadec-11-enoyl, n-C18:1) + Phosphate  (periplasm)

102. Phospholipase A1 (phosphatidylglycerol, n-C18:1) (periplasm) (PLIPA1G181pp)
   H2O + Phosphatidylglycerol (dioctadec-11-enoyl, n-C18:1) -> 2-Acyl-sn-glycero-3-phosphoglycerol (n-C18:1) + H+ + Octadecenoate (n-C18:1)  (periplasm)

103. Phospholipase A2 (phosphatidylglycerol, n-C18:1) (periplasm) (PLIPA2G181pp)
   H2O + Phosphatidylglycerol (dioctadec-11-enoyl, n-C18:1) -> 1-Acyl-sn-glycero-3-phosphoglycerol (n-C18:1) + H+ + Octadecenoate (n-C18:1)  (periplasm)

104. Lysophospholipase L1 (2-acylglycerophosphoglycerol, n-C18:1) (periplasm) (LPLIPAL1G181pp)
   1-Acyl-sn-glycero-3-phosphoglycerol (n-C18:1) + H2O -> Glycerophosphoglycerol + H+ + Octadecenoate (n-C18:1)  (periplasm)
   Genes: WP_015682302.1

105. Phospholipase A1 (phosphatidylethanolamine, n-C18:0) (periplasm) (PLIPA1E180pp), EC 3.1.1.32
   H2O + Phosphatidylethanolamine (dioctadecanoyl, n-C18:0) -> 2-Acyl-sn-glycero-3-phosphoethanolamine (n-C18:0) + H+ + Octadecanoate (n-C18:0)  (periplasm)

106. Phospholipase A2 (phosphatidate, n-C12:0) (periplasm) (PLIPA2A120pp), EC 3.1.1.4
   H2O + 1,2-didodecanoyl-sn-glycerol 3-phosphate -> 1-dodecanoyl-sn-glycerol 3-phosphate + Dodecanoate (n-C12:0) + H+  (periplasm)

107. Lysophospholipase L1 (2-acylglycerophosphotidate, n-C12:0) (periplasm) (LPLIPAL1A120pp), EC 3.1.1.5
   1-dodecanoyl-sn-glycerol 3-phosphate + H2O -> Dodecanoate (n-C12:0) + Glycerol 3-phosphate + H+  (periplasm)
   Genes: WP_015682302.1

108. Phospholipase A2 (phosphatidate, n-C14:0) (periplasm) (PLIPA2A140pp), EC 3.1.1.4
   H2O + 1,2-ditetradecanoyl-sn-glycerol 3-phosphate -> 1-tetradecanoyl-sn-glycerol 3-phosphate + H+ + Tetradecanoate (n-C14:0)  (periplasm)

109. Lysophospholipase L1 (2-acylglycerophosphotidate, n-C14:0) (periplasm) (LPLIPAL1A140pp), EC 3.1.1.5
   1-tetradecanoyl-sn-glycerol 3-phosphate + H2O -> Glycerol 3-phosphate + H+ + Tetradecanoate (n-C14:0)  (periplasm)
   Genes: WP_015682302.1

110. Phospholipase A2 (phosphatidate, n-C14:1) (periplasm) (PLIPA2A141pp), EC 3.1.1.4
   H2O + 1,2-ditetradec-7-enoyl-sn-glycerol 3-phosphate -> 1-tetradec-7-enoyl-sn-glycerol 3-phosphate + H+ + Tetradecenoate (n-C14:1)  (periplasm)

111. Lysophospholipase L1 (2-acylglycerophosphotidate, n-C14:1) (periplasm) (LPLIPAL1A141pp), EC 3.1.1.5
   1-tetradec-7-enoyl-sn-glycerol 3-phosphate + H2O -> Glycerol 3-phosphate + H+ + Tetradecenoate (n-C14:1)  (periplasm)
   Genes: WP_015682302.1

112. Phospholipase A2 (phosphatidate, n-C16:0) (periplasm) (PLIPA2A160pp), EC 3.1.1.4
   H2O + 1,2-dihexadecanoyl-sn-glycerol 3-phosphate -> 1-hexadecanoyl-sn-glycerol 3-phosphate + H+ + Hexadecanoate (n-C16:0)  (periplasm)

113. Lysophospholipase L1 (2-acylglycerophosphotidate, n-C16:0) (periplasm) (LPLIPAL1A160pp), EC 3.1.1.5
   1-hexadecanoyl-sn-glycerol 3-phosphate + H2O -> Glycerol 3-phosphate + H+ + Hexadecanoate (n-C16:0)  (periplasm)
   Genes: WP_015682302.1

114. Phospholipase A2 (phosphatidate, n-C16:1) (periplasm) (PLIPA2A161pp)
   H2O + 1,2-dihexadec-9-enoyl-sn-glycerol 3-phosphate -> 1-hexadec-9-enoyl-sn-glycerol 3-phosphate + H+ + Hexadecenoate (n-C16:1)  (periplasm)

115. Lysophospholipase L1 (2-acylglycerophosphotidate, n-C16:1) (periplasm) (LPLIPAL1A161pp)
   1-hexadec-9-enoyl-sn-glycerol 3-phosphate + H2O -> Glycerol 3-phosphate + H+ + Hexadecenoate (n-C16:1)  (periplasm)
   Genes: WP_015682302.1

116. Phospholipase A2 (phosphatidate, n-C18:0) (periplasm) (PLIPA2A180pp), EC 3.1.1.4
   H2O + 1,2-dioctadecanoyl-sn-glycerol 3-phosphate -> 1-octadecanoyl-sn-glycerol 3-phosphate + H+ + Octadecanoate (n-C18:0)  (periplasm)

117. Lysophospholipase L1 (2-acylglycerophosphotidate, n-C18:0) (periplasm) (LPLIPAL1A180pp), EC 3.1.1.5
   1-octadecanoyl-sn-glycerol 3-phosphate + H2O -> Glycerol 3-phosphate + H+ + Octadecanoate (n-C18:0)  (periplasm)
   Genes: WP_015682302.1

118. Phospholipase A2 (phosphatidate, n-C18:1) (periplasm) (PLIPA2A181pp)
   H2O + 1,2-dioctadec-11-enoyl-sn-glycerol 3-phosphate -> 1-octadec-11-enoyl-sn-glycerol 3-phosphate + H+ + Octadecenoate (n-C18:1)  (periplasm)

119. Lysophospholipase L1 (2-acylglycerophosphotidate, n-C18:1) (periplasm) (LPLIPAL1A181pp)
   1-octadec-11-enoyl-sn-glycerol 3-phosphate + H2O -> Glycerol 3-phosphate + H+ + Octadecenoate (n-C18:1)  (periplasm)
   Genes: WP_015682302.1

120. Phospholipase A2 (phosphatidylethanolamine, n-C12:0) (periplasm) (PLIPA2E120pp)
   H2O + Phosphatidylethanolamine (didodecanoyl, n-C12:0) -> 1-Acyl-sn-glycero-3-phosphoethanolamine (n-C12:0) + Dodecanoate (n-C12:0) + H+  (periplasm)

121. Lysophospholipase L1 (2-acylglycerophosphoethanolamine, n-C12:0) (periplasm) (LPLIPAL1E120pp)
   1-Acyl-sn-glycero-3-phosphoethanolamine (n-C12:0) + H2O -> Dodecanoate (n-C12:0) + Sn-Glycero-3-phosphoethanolamine + H+  (periplasm)
   Genes: WP_015682302.1

122. Phospholipase A2 (phosphatidylethanolamine, n-C14:0) (periplasm) (PLIPA2E140pp)
   H2O + Phosphatidylethanolamine (ditetradecanoyl, n-C14:0) -> 1-Acyl-sn-glycero-3-phosphoethanolamine (n-C14:0) + H+ + Tetradecanoate (n-C14:0)  (periplasm)

123. Lysophospholipase L1 (2-acylglycerophosphoethanolamine, n-C14:0) (periplasm) (LPLIPAL1E140pp)
   1-Acyl-sn-glycero-3-phosphoethanolamine (n-C14:0) + H2O -> Sn-Glycero-3-phosphoethanolamine + H+ + Tetradecanoate (n-C14:0)  (periplasm)
   Genes: WP_015682302.1

124. Phospholipase A2 (phosphatidylethanolamine, n-C14:1) (periplasm) (PLIPA2E141pp)
   H2O + Phosphatidylethanolamine (ditetradec-7-enoyl, n-C14:1) -> 1-Acyl-sn-glycero-3-phosphoethanolamine (n-C14:1) + H+ + Tetradecenoate (n-C14:1)  (periplasm)

125. Lysophospholipase L1 (2-acylglycerophosphoethanolamine, n-C14:1) (periplasm) (LPLIPAL1E141pp)
   1-Acyl-sn-glycero-3-phosphoethanolamine (n-C14:1) + H2O -> Sn-Glycero-3-phosphoethanolamine + H+ + Tetradecenoate (n-C14:1)  (periplasm)
   Genes: WP_015682302.1

126. Phospholipase A2 (phosphatidylethanolamine, n-C16:0) (periplasm) (PLIPA2E160pp)
   H2O + Phosphatidylethanolamine (dihexadecanoyl, n-C16:0) -> 1-Acyl-sn-glycero-3-phosphoethanolamine (n-C16:0) + H+ + Hexadecanoate (n-C16:0)  (periplasm)

127. Lysophospholipase L1 (2-acylglycerophosphoethanolamine, n-C16:0) (periplasm) (LPLIPAL1E160pp)
   1-Acyl-sn-glycero-3-phosphoethanolamine (n-C16:0) + H2O -> Sn-Glycero-3-phosphoethanolamine + H+ + Hexadecanoate (n-C16:0)  (periplasm)
   Genes: WP_015682302.1

128. Phospholipase A2 (phosphatidylethanolamine, n-C16:1) (periplasm) (PLIPA2E161pp)
   H2O + Phosphatidylethanolamine (dihexadec-9enoyl, n-C16:1) -> 1-Acyl-sn-glycero-3-phosphoethanolamine (n-C16:1) + H+ + Hexadecenoate (n-C16:1)  (periplasm)

129. Lysophospholipase L1 (2-acylglycerophosphoethanolamine, n-C16:1) (periplasm) (LPLIPAL1E161pp)
   1-Acyl-sn-glycero-3-phosphoethanolamine (n-C16:1) + H2O -> Sn-Glycero-3-phosphoethanolamine + H+ + Hexadecenoate (n-C16:1)  (periplasm)
   Genes: WP_015682302.1

130. Phospholipase A2 (phosphatidylethanolamine, n-C18:1) (periplasm) (PLIPA2E181pp)
   H2O + Phosphatidylethanolamine (dioctadec-11-enoyl, n-C18:1) -> 1-Acyl-sn-glycero-3-phosphoethanolamine (n-C18:1) + H+ + Octadecenoate (n-C18:1)  (periplasm)

131. Lysophospholipase L1 (2-acylglycerophosphoethanolamine, n-C18:1) (periplasm) (LPLIPAL1E181pp)
   1-Acyl-sn-glycero-3-phosphoethanolamine (n-C18:1) + H2O -> Sn-Glycero-3-phosphoethanolamine + H+ + Octadecenoate (n-C18:1)  (periplasm)
   Genes: WP_015682302.1

Genes: WP_015682914.1, WP_040506149.1, WP_015681161.1, WP_015681190.1, WP_015680933.1, WP_015681694.1, WP_015679622.1, WP_084597411.1, WP_015679709.1, WP_015680828.1, WP_015680043.1, WP_015681954.1, WP_015680163.1, WP_015680613.1, WP_015682302.1, WP_015681757.1, WP_015680951.1, WP_015680986.1, WP_015679639.1, WP_015680610.1